Malus sylvestris (part 4 of 5)

GT47
  DRMASY87EN2_LOCUS23334 [CAO1494634.1]
  DRMASY87EN2_LOCUS8765 [CAO1464892.1]
  DRMASY87EN2_LOCUS184 (fragment) [CAO1452001.1]
  DRMASY87EN2_LOCUS6114 [CAO1459656.1]
  DRMASY87EN2_LOCUS9906 [CAO1467846.1]
  DRMASY87EN2_LOCUS12671 [CAO1473024.1]
  DRMASY87EN2_LOCUS15870 [CAO1479478.1]
  DRMASY87EN2_LOCUS14002 (fragment) [CAO1475686.1]
  DRMASY87EN1_LOCUS274 (fragment) [CAO1457172.1]
  DRMASY87EN1_LOCUS18201 [CAO1492010.1]
  DRMASY87EN2_LOCUS10521 [CAO1468553.1]
  DRMASY87EN1_LOCUS13289 [CAO1482190.1]
  DRMASY87EN2_LOCUS2829 [CAO1454646.1]
  DRMASY87EN1_LOCUS13081 [CAO1481982.1]
  DRMASY87EN2_LOCUS25163 [CAO1498395.1]
  DRMASY87EN1_LOCUS21988 [CAO1499790.1]
  DRMASY87EN2_LOCUS31824 [CAO1511930.1]
  DRMASY87EN1_LOCUS10703 [CAO1477365.1]
  DRMASY87EN1_LOCUS14217 (fragment) [CAO1483808.1]
  DRMASY87EN2_LOCUS24828 [CAO1497622.1]
  DRMASY87EN2_LOCUS11259 [CAO1470029.1]
  DRMASY87EN1_LOCUS6245 [CAO1468568.1]
  DRMASY87EN2_LOCUS32059 (fragment) [CAO1512398.1]
  DRMASY87EN1_LOCUS272 (fragment) [CAO1457168.1]
  DRMASY87EN2_LOCUS6057 [CAO1459599.1]
  DRMASY87EN2_LOCUS27931 [CAO1503941.1]
  DRMASY87EN1_LOCUS25426 [CAO1506309.1]
  DRMASY87EN2_LOCUS15766 [CAO1479374.1]
  DRMASY87EN2_LOCUS24829 [CAO1497624.1]
  DRMASY87EN2_LOCUS26554 [CAO1500883.1]
  DRMASY87EN1_LOCUS14218 (fragment) [CAO1483810.1]
  DRMASY87EN1_LOCUS19519 [CAO1494661.1]
  DRMASY87EN1_LOCUS25098 [CAO1505705.1]
  DRMASY87EN1_LOCUS15018 [CAO1485410.1]
  DRMASY87EN1_LOCUS16118 [CAO1487865.1]
  DRMASY87EN1_LOCUS23581 [CAO1502745.1]
  DRMASY87EN2_LOCUS21740 [CAO1491461.1]
  DRMASY87EN2_LOCUS32058 [CAO1512396.1]
  DRMASY87EN1_LOCUS2939 [CAO1462110.1]
  DRMASY87EN2_LOCUS291 [CAO1452108.1]
  DRMASY87EN1_LOCUS26455 [CAO1508367.1]
  DRMASY87EN2_LOCUS6483 [CAO1460323.1]
  DRMASY87EN1_LOCUS6824 [CAO1469726.1]
  DRMASY87EN1_LOCUS12786 [CAO1481522.1]
  DRMASY87EN1_LOCUS19738 [CAO1495099.1]
  DRMASY87EN2_LOCUS8666 [CAO1464694.1]
  DRMASY87EN1_LOCUS32157 [CAO1518697.1]
  DRMASY87EN2_LOCUS12581 [CAO1472844.1]
  DRMASY87EN2_LOCUS186 (fragment) [CAO1452003.1]
  DRMASY87EN1_LOCUS25099 [CAO1505707.1]
  DRMASY87EN1_LOCUS1821 [CAO1459874.1]
  DRMASY87EN2_LOCUS19311 [CAO1486582.1]
  DRMASY87EN2_LOCUS23663 [CAO1495292.1]
  DRMASY87EN2_LOCUS24983 [CAO1498215.1]
  DRMASY87EN1_LOCUS4930 [CAO1466087.1]
  DRMASY87EN1_LOCUS33061 [CAO1519601.1]
  DRMASY87EN2_LOCUS23816 [CAO1495598.1]
  DRMASY87EN1_LOCUS3297 [CAO1462826.1]
  DRMASY87EN1_LOCUS24055 [CAO1503620.1]
  DRMASY87EN2_LOCUS19524 [CAO1487008.1]
  DRMASY87EN1_LOCUS19520 [CAO1494663.1]
  DRMASY87EN2_LOCUS1639 [CAO1453456.1]
  DRMASY87EN1_LOCUS9964 [CAO1475835.1]
  DRMASY87EN1_LOCUS28211 [CAO1511730.1]
  DRMASY87EN2_LOCUS928 [CAO1452745.1]
  DRMASY87EN1_LOCUS10738 [CAO1477400.1]
  DRMASY87EN1_LOCUS1725 [CAO1459532.1]
  DRMASY87EN1_LOCUS22241 [CAO1500296.1]
  DRMASY87EN2_LOCUS21988 [CAO1491957.1]
  DRMASY87EN2_LOCUS15902 (fragment) [CAO1479510.1]
  DRMASY87EN1_LOCUS32401 [CAO1518941.1]
  DRMASY87EN2_LOCUS28670 [CAO1505419.1]
  DRMASY87EN2_LOCUS4801 [CAO1456649.1]
  DRMASY87EN2_LOCUS1279 (fragment) [CAO1453096.1]
  DRMASY87EN2_LOCUS10858 [CAO1469227.1]
  DRMASY87EN2_LOCUS12880 [CAO1473442.1]
  DRMASY87EN2_LOCUS30339 [CAO1508810.1]
  DRMASY87EN2_LOCUS1725 [CAO1453542.1]
  DRMASY87EN1_LOCUS26853 [CAO1509162.1]
  DRMASY87EN2_LOCUS1676 [CAO1453493.1]
  DRMASY87EN2_LOCUS13098 [CAO1473878.1]
  DRMASY87EN2_LOCUS24908 (fragment) [CAO1498140.1]
  DRMASY87EN1_LOCUS23579 [CAO1502743.1]
  DRMASY87EN1_LOCUS14119 [CAO1483612.1]
  DRMASY87EN2_LOCUS12579 [CAO1472840.1]
  DRMASY87EN1_LOCUS28551 [CAO1512411.1]
  DRMASY87EN1_LOCUS375 [CAO1457374.1]
  DRMASY87EN1_LOCUS31352 [CAO1517856.1]
  DRMASY87EN1_LOCUS15979 [CAO1487587.1]
  DRMASY87EN1_LOCUS28962 [CAO1513232.1]
  DRMASY87EN1_LOCUS6188 [CAO1468454.1]
  DRMASY87EN2_LOCUS3182 [CAO1454999.1]
  DRMASY87EN2_LOCUS34427 (fragment) [CAO1517291.1]
  DRMASY87EN1_LOCUS1366 (fragment) [CAO1459173.1]
  DRMASY87EN2_LOCUS10553 [CAO1468617.1]
  DRMASY87EN1_LOCUS11043 [CAO1477705.1]
  DRMASY87EN1_LOCUS12784 [CAO1481518.1]
  DRMASY87EN1_LOCUS23907 [CAO1503323.1]
  DRMASY87EN1_LOCUS10502 [CAO1477164.1]
  DRMASY87EN1_LOCUS13080 (fragment) [CAO1481981.1]
  DRMASY87EN2_LOCUS9778 [CAO1466918.1]
  DRMASY87EN2_LOCUS31017 [CAO1510168.1]
  DRMASY87EN2_LOCUS19312 [CAO1486584.1]
  DRMASY87EN2_LOCUS8798 [CAO1464958.1]
  DRMASY87EN2_LOCUS23335 [CAO1494636.1]
  DRMASY87EN1_LOCUS8894 [CAO1473695.1]
  DRMASY87EN1_LOCUS25181 (fragment) [CAO1506015.1]
  DRMASY87EN1_LOCUS11445 [CAO1478372.1]
  DRMASY87EN1_LOCUS23580 [CAO1502744.1]
  DRMASY87EN2_LOCUS14804 [CAO1476746.1]
  DRMASY87EN2_LOCUS12344 [CAO1472370.1]
  DRMASY87EN1_LOCUS19739 [CAO1495101.1]
  DRMASY87EN2_LOCUS28258 [CAO1504596.1]
  DRMASY87EN2_LOCUS32700 [CAO1513681.1]
  DRMASY87EN1_LOCUS1017 [CAO1458658.1]
  DRMASY87EN2_LOCUS17996 [CAO1484207.1]
  DRMASY87EN2_LOCUS1918 [CAO1453735.1]
  DRMASY87EN2_LOCUS23333 [CAO1494632.1]
  DRMASY87EN1_LOCUS8932 [CAO1473771.1]
  DRMASY87EN2_LOCUS24827 [CAO1497620.1]
  DRMASY87EN1_LOCUS12873 [CAO1481696.1]
  DRMASY87EN1_LOCUS1770 [CAO1459772.1]
  DRMASY87EN1_LOCUS9962 (fragment) [CAO1475831.1]
  DRMASY87EN1_LOCUS33285 (fragment) [CAO1519825.1]
  DRMASY87EN2_LOCUS12672 [CAO1473026.1]
  DRMASY87EN2_LOCUS32057 (fragment) [CAO1512394.1]
  DRMASY87EN1_LOCUS30651 [CAO1516455.1]
  DRMASY87EN2_LOCUS10315 [CAO1468255.1]
  DRMASY87EN1_LOCUS25250 [CAO1506084.1]
  DRMASY87EN1_LOCUS12537 [CAO1481024.1]
  DRMASY87EN2_LOCUS32924 [CAO1514285.1]
  DRMASY87EN1_LOCUS32156 [CAO1518696.1]
  DRMASY87EN1_LOCUS8797 [CAO1473501.1]
  DRMASY87EN1_LOCUS6608 [CAO1469294.1]
  DRMASY87EN2_LOCUS19525 [CAO1487010.1]
  DRMASY87EN2_LOCUS31825 [CAO1511932.1]
  DRMASY87EN1_LOCUS16085 [CAO1487799.1]
  DRMASY87EN2_LOCUS6702 [CAO1460761.1]
  DRMASY87EN1_LOCUS12874 [CAO1481698.1]
  DRMASY87EN1_LOCUS2015 [CAO1460262.1]
  DRMASY87EN2_LOCUS13905 [CAO1475492.1]
  DRMASY87EN1_LOCUS10099 [CAO1476649.1]
  DRMASY87EN2_LOCUS26174 [CAO1500122.1]
GT48
  DRMASY87EN1_LOCUS137 [CAO1456898.1]
  DRMASY87EN2_LOCUS29054 [CAO1506240.1]
  DRMASY87EN2_LOCUS11001 [CAO1469513.1]
  DRMASY87EN1_LOCUS14346 [CAO1484066.1]
  DRMASY87EN2_LOCUS28414 [CAO1504907.1]
  DRMASY87EN1_LOCUS21526 [CAO1498866.1]
  DRMASY87EN2_LOCUS14131 [CAO1475939.1]
  DRMASY87EN2_LOCUS4058 [CAO1455875.1]
  DRMASY87EN2_LOCUS5691 [CAO1458347.1]
  DRMASY87EN1_LOCUS11190 [CAO1477862.1]
  DRMASY87EN2_LOCUS51 [CAO1451868.1]
  DRMASY87EN2_LOCUS21171 [CAO1490277.1]
  DRMASY87EN1_LOCUS4179 [CAO1464585.1]
  DRMASY87EN1_LOCUS34163 [CAO1520703.1]
  DRMASY87EN2_LOCUS27850 (fragment) [CAO1503778.1]
  DRMASY87EN1_LOCUS18295 [CAO1492198.1]
  DRMASY87EN1_LOCUS21419 [CAO1498095.1]
  DRMASY87EN1_LOCUS3728 [CAO1463323.1]
  DRMASY87EN1_LOCUS28706 [CAO1512719.1]
  DRMASY87EN2_LOCUS33775 [CAO1515987.1]
  DRMASY87EN2_LOCUS21275 [CAO1490531.1]
  DRMASY87EN2_LOCUS11000 (fragment) [CAO1469511.1]
  DRMASY87EN2_LOCUS3609 [CAO1455426.1]
  DRMASY87EN2_LOCUS18095 [CAO1484405.1]
  DRMASY87EN2_LOCUS4057 [CAO1455874.1]
  DRMASY87EN1_LOCUS34164 [CAO1520704.1]
  DRMASY87EN1_LOCUS11189 (fragment) [CAO1477860.1]
  DRMASY87EN1_LOCUS5831 [CAO1467452.1]
  DRMASY87EN2_LOCUS33774 [CAO1515985.1]
  DRMASY87EN1_LOCUS29362 [CAO1513900.1]
  DRMASY87EN1_LOCUS4180 [CAO1464587.1]
GT50
  DRMASY87EN2_LOCUS25830 [CAO1499435.1]
  DRMASY87EN2_LOCUS2528 (fragment) [CAO1454345.1]
  DRMASY87EN1_LOCUS26101 [CAO1507659.1]
  DRMASY87EN1_LOCUS2629 (fragment) [CAO1461490.1]
GT51
  DRMASY87EN1_LOCUS32509 (fragment) [CAO1519049.1]
  DRMASY87EN2_LOCUS32161 (fragment) [CAO1512602.1]
GT57
  DRMASY87EN2_LOCUS20613 [CAO1489186.1]
  DRMASY87EN2_LOCUS14676 [CAO1476490.1]
  DRMASY87EN1_LOCUS14885 [CAO1485144.1]
  DRMASY87EN1_LOCUS20812 [CAO1497247.1]
GT58
  DRMASY87EN2_LOCUS23102 [CAO1494185.1]
  DRMASY87EN1_LOCUS23351 [CAO1502515.1]
  DRMASY87EN1_LOCUS6036 [CAO1467657.1]
  DRMASY87EN2_LOCUS5902 [CAO1458769.1]
GT59
  DRMASY87EN2_LOCUS6962 [CAO1461281.1]
  DRMASY87EN2_LOCUS24042 [CAO1496050.1]
  DRMASY87EN1_LOCUS24295 [CAO1504099.1]
  DRMASY87EN1_LOCUS7086 [CAO1470250.1]
GT61
  DRMASY87EN2_LOCUS8298 (fragment) [CAO1464171.1]
  DRMASY87EN1_LOCUS5343 (fragment) [CAO1466913.1]
  DRMASY87EN2_LOCUS6534 [CAO1460425.1]
  DRMASY87EN2_LOCUS28903 [CAO1505849.1]
  DRMASY87EN1_LOCUS22702 [CAO1501217.1]
  DRMASY87EN2_LOCUS15379 (fragment) [CAO1478865.1]
  DRMASY87EN2_LOCUS10358 [CAO1468298.1]
  DRMASY87EN2_LOCUS28904 [CAO1505850.1]
  DRMASY87EN1_LOCUS10544 [CAO1477206.1]
  DRMASY87EN1_LOCUS6660 [CAO1469398.1]
  DRMASY87EN2_LOCUS7449 (fragment) [CAO1462255.1]
  DRMASY87EN1_LOCUS7568 (fragment) [CAO1470991.1]
  DRMASY87EN1_LOCUS8423 (fragment) [CAO1472753.1]
  DRMASY87EN1_LOCUS15593 [CAO1486815.1]
  DRMASY87EN2_LOCUS22415 [CAO1492812.1]
  DRMASY87EN2_LOCUS15380 [CAO1478867.1]
  DRMASY87EN2_LOCUS22459 (fragment) [CAO1492899.1]
  DRMASY87EN1_LOCUS22658 [CAO1501129.1]
GT61+GT61
  DRMASY87EN1_LOCUS29208 [CAO1513723.1]
  DRMASY87EN2_LOCUS8297 (fragment) [CAO1464170.1]
GT64
  DRMASY87EN2_LOCUS984 [CAO1452801.1]
  DRMASY87EN1_LOCUS32217 [CAO1518757.1]
  DRMASY87EN1_LOCUS1077 [CAO1458778.1]
  DRMASY87EN1_LOCUS30707 [CAO1516567.1]
  DRMASY87EN2_LOCUS12395 [CAO1472472.1]
  DRMASY87EN2_LOCUS31876 [CAO1512034.1]
  DRMASY87EN1_LOCUS12591 [CAO1481132.1]
  DRMASY87EN2_LOCUS30390 [CAO1508912.1]
GT66
  DRMASY87EN2_LOCUS13103 [CAO1473888.1]
  DRMASY87EN2_LOCUS11612 [CAO1470735.1]
  DRMASY87EN1_LOCUS13296 [CAO1482197.1]
  DRMASY87EN1_LOCUS19743 [CAO1495109.1]
  DRMASY87EN1_LOCUS11797 [CAO1479076.1]
  DRMASY87EN2_LOCUS29024 [CAO1505970.1]
  DRMASY87EN1_LOCUS29333 [CAO1513871.1]
  DRMASY87EN2_LOCUS19529 [CAO1487018.1]
GT75
  DRMASY87EN2_LOCUS7742 [CAO1462841.1]
  DRMASY87EN1_LOCUS29446 [CAO1514044.1]
  DRMASY87EN1_LOCUS11547 [CAO1478576.1]
  DRMASY87EN2_LOCUS33260 [CAO1514957.1]
  DRMASY87EN2_LOCUS28321 (fragment) [CAO1504722.1]
  DRMASY87EN1_LOCUS25085 [CAO1505679.1]
  DRMASY87EN2_LOCUS17618 [CAO1483451.1]
  DRMASY87EN2_LOCUS6516 [CAO1460389.1]
  DRMASY87EN1_LOCUS15534 [CAO1486697.1]
  DRMASY87EN1_LOCUS28612 (fragment) [CAO1512533.1]
  DRMASY87EN2_LOCUS15325 [CAO1478757.1]
  DRMASY87EN2_LOCUS24816 [CAO1497598.1]
  DRMASY87EN2_LOCUS28764 [CAO1505608.1]
  DRMASY87EN2_LOCUS11365 [CAO1470241.1]
  DRMASY87EN1_LOCUS33631 [CAO1520171.1]
  DRMASY87EN1_LOCUS17823 [CAO1491254.1]
  DRMASY87EN2_LOCUS29135 [CAO1506402.1]
  DRMASY87EN2_LOCUS10345 [CAO1468285.1]
  DRMASY87EN1_LOCUS29060 [CAO1513428.1]
  DRMASY87EN2_LOCUS28320 (fragment) [CAO1504720.1]
  DRMASY87EN1_LOCUS7866 [CAO1471289.1]
  DRMASY87EN1_LOCUS10532 [CAO1477194.1]
  DRMASY87EN1_LOCUS6638 [CAO1469354.1]
GT76
  DRMASY87EN2_LOCUS7031 [CAO1461419.1]
  DRMASY87EN2_LOCUS10828 (fragment) [CAO1469167.1]
  DRMASY87EN2_LOCUS21249 [CAO1490479.1]
  DRMASY87EN1_LOCUS21500 [CAO1498814.1]
  DRMASY87EN1_LOCUS7152 [CAO1470382.1]
GT77
  DRMASY87EN1_LOCUS27693 [CAO1510700.1]
  DRMASY87EN2_LOCUS27429 [CAO1502938.1]
  DRMASY87EN2_LOCUS31280 [CAO1510835.1]
  DRMASY87EN1_LOCUS2270 [CAO1460772.1]
  DRMASY87EN1_LOCUS30869 [CAO1516891.1]
  DRMASY87EN1_LOCUS17276 [CAO1490181.1]
  DRMASY87EN1_LOCUS11784 [CAO1479050.1]
  DRMASY87EN2_LOCUS29010 [CAO1505956.1]
  DRMASY87EN2_LOCUS17202 [CAO1482619.1]
  DRMASY87EN2_LOCUS20596 (fragment) [CAO1489152.1]
  DRMASY87EN2_LOCUS492 [CAO1452309.1]
  DRMASY87EN2_LOCUS11599 [CAO1470709.1]
  DRMASY87EN1_LOCUS30138 (fragment) [CAO1515429.1]
  DRMASY87EN1_LOCUS8694 [CAO1473295.1]
  DRMASY87EN1_LOCUS20794 [CAO1497211.1]
  DRMASY87EN1_LOCUS29919 [CAO1514990.1]
  DRMASY87EN2_LOCUS29825 [CAO1507782.1]
  DRMASY87EN2_LOCUS11598 [CAO1470707.1]
  DRMASY87EN2_LOCUS29605 [CAO1507342.1]
  DRMASY87EN1_LOCUS577 [CAO1457778.1]
  DRMASY87EN1_LOCUS12034 [CAO1480018.1]
  DRMASY87EN2_LOCUS11851 [CAO1471571.1]
  DRMASY87EN2_LOCUS8563 [CAO1464488.1]
  DRMASY87EN1_LOCUS31603 [CAO1518143.1]
  DRMASY87EN1_LOCUS15162 [CAO1486082.1]
  DRMASY87EN2_LOCUS17069 [CAO1481777.1]
  DRMASY87EN2_LOCUS14959 [CAO1478025.1]
  DRMASY87EN1_LOCUS29319 [CAO1513857.1]
  DRMASY87EN1_LOCUS17409 (fragment) [CAO1490426.1]
  DRMASY87EN2_LOCUS30552 [CAO1509237.1]
  DRMASY87EN2_LOCUS2179 [CAO1453996.1]
  DRMASY87EN1_LOCUS11783 [CAO1479048.1]
  DRMASY87EN1_LOCUS30139 (fragment) [CAO1515431.1]
GT90
  DRMASY87EN2_LOCUS27922 [CAO1503923.1]
  DRMASY87EN1_LOCUS21857 [CAO1499528.1]
  DRMASY87EN2_LOCUS390 [CAO1452207.1]
  DRMASY87EN2_LOCUS21602 [CAO1491185.1]
GT92
  DRMASY87EN1_LOCUS34570 (fragment) [CAO1521110.1]
GT95
  DRMASY87EN1_LOCUS32418 [CAO1518958.1]
  DRMASY87EN2_LOCUS20967 [CAO1489894.1]
  DRMASY87EN2_LOCUS22270 [CAO1492522.1]
  DRMASY87EN2_LOCUS32076 [CAO1512432.1]
  DRMASY87EN2_LOCUS29311 [CAO1506754.1]
  DRMASY87EN1_LOCUS22512 [CAO1500838.1]
  DRMASY87EN2_LOCUS12607 [CAO1472896.1]
  DRMASY87EN1_LOCUS21205 [CAO1497881.1]
  DRMASY87EN1_LOCUS29619 [CAO1514390.1]
  DRMASY87EN1_LOCUS12812 [CAO1481574.1]
GT96
  DRMASY87EN2_LOCUS14263 (fragment) [CAO1476071.1]
GT96+GT96
  DRMASY87EN1_LOCUS17458 [CAO1490524.1]
  DRMASY87EN2_LOCUS17251 [CAO1482717.1]
  DRMASY87EN2_LOCUS32883 [CAO1514203.1]
  DRMASY87EN1_LOCUS33244 [CAO1519784.1]
GT106
  DRMASY87EN1_LOCUS14605 [CAO1484584.1]
  DRMASY87EN1_LOCUS17837 [CAO1491282.1]
  DRMASY87EN1_LOCUS15280 [CAO1486200.1]
  DRMASY87EN2_LOCUS33282 [CAO1515001.1]
  DRMASY87EN1_LOCUS18784 [CAO1493176.1]
  DRMASY87EN1_LOCUS11561 [CAO1478604.1]
  DRMASY87EN2_LOCUS23300 [CAO1494566.1]
  DRMASY87EN1_LOCUS6189 [CAO1468456.1]
  DRMASY87EN1_LOCUS10048 [CAO1476547.1]
  DRMASY87EN1_LOCUS18356 [CAO1492320.1]
  DRMASY87EN2_LOCUS963 [CAO1452780.1]
  DRMASY87EN1_LOCUS17839 [CAO1491286.1]
  DRMASY87EN2_LOCUS8546 [CAO1464454.1]
  DRMASY87EN1_LOCUS32518 [CAO1519058.1]
  DRMASY87EN2_LOCUS2556 [CAO1454373.1]
  DRMASY87EN2_LOCUS14634 [CAO1476442.1]
  DRMASY87EN1_LOCUS32653 [CAO1519193.1]
  DRMASY87EN2_LOCUS19714 [CAO1487388.1]
  DRMASY87EN2_LOCUS28366 [CAO1504812.1]
  DRMASY87EN2_LOCUS21161 [CAO1490267.1]
  DRMASY87EN1_LOCUS21407 [CAO1498083.1]
  DRMASY87EN1_LOCUS8677 [CAO1473261.1]
  DRMASY87EN2_LOCUS8004 [CAO1463877.1]
  DRMASY87EN2_LOCUS15648 [CAO1479256.1]
  DRMASY87EN1_LOCUS7193 [CAO1470464.1]
  DRMASY87EN2_LOCUS8317 [CAO1464190.1]
  DRMASY87EN1_LOCUS3600 [CAO1463195.1]
  DRMASY87EN2_LOCUS29065 (fragment) [CAO1506262.1]
  DRMASY87EN1_LOCUS23544 [CAO1502708.1]
  DRMASY87EN1_LOCUS33653 [CAO1520193.1]
  DRMASY87EN1_LOCUS34228 [CAO1520768.1]
  DRMASY87EN1_LOCUS33651 [CAO1520191.1]
  DRMASY87EN2_LOCUS3479 [CAO1455296.1]
  DRMASY87EN2_LOCUS15076 [CAO1478259.1]
  DRMASY87EN1_LOCUS14471 [CAO1484316.1]
  DRMASY87EN1_LOCUS32879 [CAO1519419.1]
  DRMASY87EN1_LOCUS28659 [CAO1512627.1]
  DRMASY87EN2_LOCUS25859 [CAO1499493.1]
  DRMASY87EN2_LOCUS29067 [CAO1506266.1]
  DRMASY87EN1_LOCUS14677 [CAO1484728.1]
  DRMASY87EN1_LOCUS1057 [CAO1458738.1]
  DRMASY87EN1_LOCUS15861 [CAO1487351.1]
  DRMASY87EN2_LOCUS18571 [CAO1485357.1]
  DRMASY87EN1_LOCUS2660 [CAO1461552.1]
  DRMASY87EN1_LOCUS8122 [CAO1472151.1]
  DRMASY87EN1_LOCUS8442 [CAO1472791.1]
  DRMASY87EN2_LOCUS13922 [CAO1475526.1]
  DRMASY87EN2_LOCUS11642 [CAO1471362.1]
  DRMASY87EN2_LOCUS32521 [CAO1513323.1]
  DRMASY87EN1_LOCUS19926 [CAO1495475.1]
  DRMASY87EN2_LOCUS32292 [CAO1512867.1]
  DRMASY87EN1_LOCUS23933 [CAO1503375.1]
  DRMASY87EN1_LOCUS14839 [CAO1485052.1]
  DRMASY87EN2_LOCUS23689 [CAO1495344.1]
  DRMASY87EN1_LOCUS14135 [CAO1483644.1]
  DRMASY87EN2_LOCUS11379 [CAO1470269.1]
  DRMASY87EN1_LOCUS28033 [CAO1511377.1]
  DRMASY87EN2_LOCUS18153 [CAO1484521.1]
  DRMASY87EN1_LOCUS3960 [CAO1463555.1]
  DRMASY87EN1_LOCUS29373 [CAO1513911.1]
  DRMASY87EN1_LOCUS31394 [CAO1517934.1]
  DRMASY87EN2_LOCUS9858 [CAO1467798.1]
  DRMASY87EN1_LOCUS32720 [CAO1519260.1]
  DRMASY87EN2_LOCUS17631 [CAO1483477.1]
  DRMASY87EN2_LOCUS10966 [CAO1469443.1]
  DRMASY87EN2_LOCUS15401 [CAO1478909.1]
  DRMASY87EN1_LOCUS26132 [CAO1507721.1]
  DRMASY87EN2_LOCUS14458 [CAO1476266.1]
  DRMASY87EN1_LOCUS29074 [CAO1513456.1]
  DRMASY87EN2_LOCUS27264 (fragment) [CAO1502304.1]
  DRMASY87EN2_LOCUS24156 [CAO1496278.1]
  DRMASY87EN1_LOCUS11825 [CAO1479600.1]
  DRMASY87EN2_LOCUS14384 [CAO1476192.1]
  DRMASY87EN2_LOCUS32168 [CAO1512616.1]
  DRMASY87EN1_LOCUS360 [CAO1457344.1]
  DRMASY87EN1_LOCUS27528 (fragment) [CAO1510361.1]
  DRMASY87EN1_LOCUS15613 [CAO1486855.1]
  DRMASY87EN2_LOCUS17633 [CAO1483481.1]
  DRMASY87EN2_LOCUS31063 [CAO1510491.1]
  DRMASY87EN2_LOCUS7076 [CAO1461509.1]
  DRMASY87EN1_LOCUS11150 [CAO1477812.1]
  DRMASY87EN2_LOCUS33280 [CAO1514997.1]
  DRMASY87EN2_LOCUS14261 [CAO1476069.1]
  DRMASY87EN2_LOCUS6058 [CAO1459600.1]
  DRMASY87EN2_LOCUS33839 [CAO1516114.1]
  DRMASY87EN2_LOCUS3843 [CAO1455660.1]
  DRMASY87EN2_LOCUS28777 [CAO1505634.1]
  DRMASY87EN2_LOCUS27758 [CAO1503595.1]
  DRMASY87EN1_LOCUS24404 [CAO1504318.1]
  DRMASY87EN2_LOCUS275 [CAO1452092.1]
  DRMASY87EN1_LOCUS27529 (fragment) [CAO1510362.1]
GT116
  DRMASY87EN2_LOCUS1944 [CAO1453761.1]
  DRMASY87EN1_LOCUS29466 [CAO1514084.1]
  DRMASY87EN1_LOCUS27288 [CAO1510031.1]
  DRMASY87EN1_LOCUS25451 [CAO1506359.1]
  DRMASY87EN2_LOCUS3370 [CAO1455187.1]
  DRMASY87EN2_LOCUS21057 [CAO1490074.1]
  DRMASY87EN2_LOCUS2511 [CAO1454328.1]
  DRMASY87EN2_LOCUS3601 [CAO1455418.1]
  DRMASY87EN1_LOCUS3720 [CAO1463315.1]
  DRMASY87EN1_LOCUS21305 [CAO1497981.1]
  DRMASY87EN2_LOCUS15455 [CAO1479017.1]
  DRMASY87EN2_LOCUS27027 [CAO1501831.1]
  DRMASY87EN1_LOCUS15661 [CAO1486951.1]
  DRMASY87EN2_LOCUS29152 [CAO1506436.1]
  DRMASY87EN2_LOCUS22703 [CAO1493387.1]
  DRMASY87EN1_LOCUS22951 [CAO1501714.1]
  DRMASY87EN1_LOCUS2040 [CAO1460312.1]
  DRMASY87EN1_LOCUS27059 [CAO1509575.1]
  DRMASY87EN1_LOCUS3491 [CAO1463086.1]
  DRMASY87EN1_LOCUS2613 [CAO1461458.1]
  DRMASY87EN1_LOCUS26085 [CAO1507627.1]
  DRMASY87EN2_LOCUS25184 [CAO1498416.1]
  DRMASY87EN2_LOCUS26787 [CAO1501350.1]
  DRMASY87EN2_LOCUS25813 [CAO1499401.1]
GTnc
  DRMASY87EN2_LOCUS4762 [CAO1456579.1]
  DRMASY87EN2_LOCUS8435 [CAO1464308.1]
  DRMASY87EN1_LOCUS17280 (fragment) [CAO1490189.1]
  DRMASY87EN1_LOCUS15733 [CAO1487095.1]
  DRMASY87EN2_LOCUS15528 [CAO1479136.1]
  DRMASY87EN2_LOCUS493 [CAO1452310.1]
  DRMASY87EN1_LOCUS30136 [CAO1515425.1]
  DRMASY87EN2_LOCUS29823 [CAO1507778.1]
  DRMASY87EN2_LOCUS27440 [CAO1502960.1]
  DRMASY87EN1_LOCUS34500 [CAO1521040.1]
  DRMASY87EN1_LOCUS8569 [CAO1473045.1]
  DRMASY87EN1_LOCUS18589 [CAO1492785.1]
  DRMASY87EN1_LOCUS4890 [CAO1466007.1]
  DRMASY87EN2_LOCUS34104 [CAO1516644.1]
  DRMASY87EN2_LOCUS18389 [CAO1484993.1]
  DRMASY87EN2_LOCUS32880 [CAO1514197.1]
  DRMASY87EN1_LOCUS578 [CAO1457780.1]
  DRMASY87EN1_LOCUS27521 [CAO1510354.1]
  DRMASY87EN1_LOCUS27702 [CAO1510718.1]
  DRMASY87EN1_LOCUS33241 [CAO1519781.1]
GTnc+GT1
  DRMASY87EN2_LOCUS947 (fragment) [CAO1452764.1]
PL1
  DRMASY87EN2_LOCUS672 [CAO1452489.1]
  DRMASY87EN2_LOCUS27247 [CAO1502270.1]
  DRMASY87EN1_LOCUS17667 [CAO1490942.1]
  DRMASY87EN1_LOCUS15692 [CAO1487013.1]
  DRMASY87EN2_LOCUS16705 [CAO1481049.1]
  DRMASY87EN2_LOCUS17456 [CAO1483127.1]
  DRMASY87EN1_LOCUS757 [CAO1458138.1]
  DRMASY87EN1_LOCUS30391 [CAO1515934.1]
  DRMASY87EN1_LOCUS33455 [CAO1519995.1]
  DRMASY87EN1_LOCUS28926 [CAO1513161.1]
  DRMASY87EN2_LOCUS15486 [CAO1479079.1]
  DRMASY87EN2_LOCUS33086 [CAO1514609.1]
  DRMASY87EN1_LOCUS27639 (fragment) [CAO1510591.1]
  DRMASY87EN1_LOCUS15690 [CAO1487009.1]
  DRMASY87EN1_LOCUS11206 [CAO1477894.1]
  DRMASY87EN1_LOCUS16908 [CAO1489445.1]
  DRMASY87EN2_LOCUS28433 [CAO1504945.1]
  DRMASY87EN2_LOCUS26126 [CAO1500026.1]
  DRMASY87EN2_LOCUS30226 [CAO1508585.1]
  DRMASY87EN2_LOCUS2782 [CAO1454599.1]
  DRMASY87EN2_LOCUS8597 [CAO1464556.1]
  DRMASY87EN2_LOCUS28635 [CAO1505349.1]
  DRMASY87EN1_LOCUS15909 [CAO1487447.1]
  DRMASY87EN2_LOCUS27374 (fragment) [CAO1502828.1]
  DRMASY87EN1_LOCUS7033 [CAO1470144.1]
  DRMASY87EN1_LOCUS8726 [CAO1473359.1]
  DRMASY87EN1_LOCUS2891 [CAO1462014.1]
  DRMASY87EN2_LOCUS11018 [CAO1469547.1]
  DRMASY87EN2_LOCUS15694 [CAO1479302.1]
  DRMASY87EN2_LOCUS30074 [CAO1508280.1]
  DRMASY87EN1_LOCUS11406 [CAO1478294.1]
  DRMASY87EN2_LOCUS23990 (fragment) [CAO1495946.1]
  DRMASY87EN1_LOCUS9634 [CAO1475175.1]
  DRMASY87EN2_LOCUS3831 [CAO1455648.1]
  DRMASY87EN1_LOCUS26401 [CAO1508259.1]
  DRMASY87EN2_LOCUS8393 [CAO1464266.1]
  DRMASY87EN1_LOCUS27512 [CAO1510345.1]
  DRMASY87EN1_LOCUS33259 [CAO1519799.1]
  DRMASY87EN1_LOCUS6867 [CAO1469812.1]
  DRMASY87EN1_LOCUS29345 (fragment) [CAO1513883.1]
  DRMASY87EN1_LOCUS28722 [CAO1512751.1]
  DRMASY87EN2_LOCUS6744 [CAO1460845.1]
  DRMASY87EN2_LOCUS29036 (fragment) [CAO1505982.1]
  DRMASY87EN1_LOCUS905 [CAO1458434.1]
  DRMASY87EN2_LOCUS32896 [CAO1514229.1]
  DRMASY87EN2_LOCUS23854 [CAO1495674.1]
  DRMASY87EN1_LOCUS3948 [CAO1463543.1]
  DRMASY87EN2_LOCUS6906 [CAO1461169.1]
  DRMASY87EN2_LOCUS9475 [CAO1466312.1]
  DRMASY87EN2_LOCUS15488 [CAO1479083.1]
  DRMASY87EN2_LOCUS11217 [CAO1469945.1]
  DRMASY87EN1_LOCUS30538 [CAO1516229.1]
  DRMASY87EN2_LOCUS9823 (fragment) [CAO1467008.1]
  DRMASY87EN1_LOCUS8525 [CAO1472957.1]
  DRMASY87EN1_LOCUS24097 [CAO1503705.1]
PL4
  DRMASY87EN1_LOCUS21291 (fragment) [CAO1497967.1]
  DRMASY87EN2_LOCUS7737 [CAO1462831.1]
  DRMASY87EN1_LOCUS25083 [CAO1505675.1]
  DRMASY87EN2_LOCUS32408 [CAO1513097.1]
  DRMASY87EN1_LOCUS32765 [CAO1519305.1]
  DRMASY87EN2_LOCUS302 [CAO1452119.1]
  DRMASY87EN2_LOCUS3818 [CAO1455635.1]
  DRMASY87EN1_LOCUS32774 [CAO1519314.1]
  DRMASY87EN1_LOCUS3935 [CAO1463530.1]
  DRMASY87EN2_LOCUS24814 [CAO1497594.1]
  DRMASY87EN2_LOCUS32404 [CAO1513089.1]
  DRMASY87EN1_LOCUS7862 [CAO1471285.1]
  DRMASY87EN1_LOCUS388 [CAO1457400.1]
  DRMASY87EN2_LOCUS303 [CAO1452120.1]
  DRMASY87EN2_LOCUS21043 (fragment) [CAO1490046.1]
  DRMASY87EN2_LOCUS14488 [CAO1476296.1]
  DRMASY87EN1_LOCUS32773 [CAO1519313.1]
  DRMASY87EN1_LOCUS32761 [CAO1519301.1]
  DRMASY87EN1_LOCUS389 [CAO1457402.1]
  DRMASY87EN2_LOCUS32414 [CAO1513108.1]
  DRMASY87EN2_LOCUS32413 [CAO1513106.1]
  DRMASY87EN1_LOCUS14708 [CAO1484790.1]
  DRMASY87EN1_LOCUS14110 [CAO1483594.1]
PL4+PL4
  DRMASY87EN2_LOCUS7740 (fragment) [CAO1462837.1]
CE8
  DRMASY87EN2_LOCUS18209 [CAO1484633.1]
  DRMASY87EN1_LOCUS6845 [CAO1469768.1]
  DRMASY87EN1_LOCUS9124 [CAO1474155.1]
  DRMASY87EN1_LOCUS20003 [CAO1495629.1]
  DRMASY87EN1_LOCUS20892 [CAO1497407.1]
  DRMASY87EN1_LOCUS13538 [CAO1482450.1]
  DRMASY87EN1_LOCUS1326 [CAO1459133.1]
  DRMASY87EN2_LOCUS5926 [CAO1458817.1]
  DRMASY87EN2_LOCUS13345 [CAO1474372.1]
  DRMASY87EN1_LOCUS20005 (fragment) [CAO1495633.1]
  DRMASY87EN1_LOCUS13540 [CAO1482454.1]
  DRMASY87EN2_LOCUS11821 [CAO1471541.1]
  DRMASY87EN1_LOCUS29650 [CAO1514452.1]
  DRMASY87EN1_LOCUS29649 [CAO1514450.1]
  DRMASY87EN2_LOCUS1235 [CAO1453052.1]
  DRMASY87EN1_LOCUS20004 [CAO1495631.1]
  DRMASY87EN1_LOCUS23669 [CAO1502847.1]
  DRMASY87EN1_LOCUS30868 [CAO1516889.1]
  DRMASY87EN2_LOCUS23268 [CAO1494502.1]
  DRMASY87EN1_LOCUS21083 [CAO1497759.1]
  DRMASY87EN2_LOCUS1514 [CAO1453331.1]
  DRMASY87EN1_LOCUS24793 [CAO1505096.1]
  DRMASY87EN2_LOCUS1232 [CAO1453049.1]
  DRMASY87EN2_LOCUS11822 [CAO1471542.1]
  DRMASY87EN1_LOCUS34099 [CAO1520639.1]
  DRMASY87EN2_LOCUS19101 [CAO1485966.1]
  DRMASY87EN2_LOCUS20854 [CAO1489668.1]
  DRMASY87EN2_LOCUS19777 [CAO1487514.1]
  DRMASY87EN1_LOCUS19982 [CAO1495587.1]
  DRMASY87EN2_LOCUS7435 [CAO1462227.1]
  DRMASY87EN1_LOCUS27451 [CAO1510284.1]
  DRMASY87EN2_LOCUS20853 [CAO1489666.1]
  DRMASY87EN2_LOCUS20690 [CAO1489340.1]
  DRMASY87EN1_LOCUS1325 [CAO1459132.1]
  DRMASY87EN2_LOCUS13344 [CAO1474370.1]
  DRMASY87EN1_LOCUS20006 [CAO1495635.1]
  DRMASY87EN1_LOCUS20705 [CAO1497033.1]
  DRMASY87EN2_LOCUS22389 [CAO1492760.1]
  DRMASY87EN1_LOCUS5302 [CAO1466831.1]
  DRMASY87EN1_LOCUS16242 [CAO1488113.1]
  DRMASY87EN2_LOCUS29337 [CAO1506806.1]
  DRMASY87EN1_LOCUS7557 [CAO1470980.1]
  DRMASY87EN2_LOCUS19774 [CAO1487508.1]
  DRMASY87EN2_LOCUS30873 [CAO1509880.1]
  DRMASY87EN2_LOCUS8266 [CAO1464139.1]
  DRMASY87EN1_LOCUS8102 [CAO1472111.1]
  DRMASY87EN1_LOCUS9123 [CAO1474153.1]
  DRMASY87EN2_LOCUS33705 [CAO1515847.1]
  DRMASY87EN2_LOCUS6724 [CAO1460805.1]
  DRMASY87EN2_LOCUS18210 [CAO1484635.1]
  DRMASY87EN2_LOCUS19797 [CAO1487554.1]
  DRMASY87EN1_LOCUS8391 [CAO1472689.1]
  DRMASY87EN2_LOCUS1233 [CAO1453050.1]
  DRMASY87EN2_LOCUS15049 [CAO1478205.1]
  DRMASY87EN2_LOCUS15050 [CAO1478207.1]
  DRMASY87EN1_LOCUS29804 [CAO1514760.1]
  DRMASY87EN2_LOCUS29491 [CAO1507114.1]
  DRMASY87EN2_LOCUS27767 [CAO1503613.1]
  DRMASY87EN1_LOCUS23514 [CAO1502678.1]
  DRMASY87EN1_LOCUS20007 [CAO1495637.1]
  DRMASY87EN1_LOCUS29805 [CAO1514762.1]
  DRMASY87EN1_LOCUS34325 [CAO1520865.1]
  DRMASY87EN1_LOCUS28041 [CAO1511393.1]
  DRMASY87EN1_LOCUS17734 [CAO1491076.1]
  DRMASY87EN2_LOCUS31254 [CAO1510783.1]
  DRMASY87EN2_LOCUS24527 [CAO1497020.1]
  DRMASY87EN2_LOCUS19801 [CAO1487562.1]
  DRMASY87EN1_LOCUS13320 [CAO1482221.1]
  DRMASY87EN2_LOCUS24717 [CAO1497400.1]
  DRMASY87EN2_LOCUS17525 [CAO1483265.1]
  DRMASY87EN1_LOCUS9041 [CAO1473989.1]
  DRMASY87EN2_LOCUS30107 [CAO1508346.1]
  DRMASY87EN2_LOCUS23422 [CAO1494810.1]
  DRMASY87EN2_LOCUS29490 [CAO1507112.1]
  DRMASY87EN1_LOCUS12006 [CAO1479962.1]
  DRMASY87EN1_LOCUS32706 [CAO1519246.1]
  DRMASY87EN2_LOCUS708 [CAO1452525.1]
  DRMASY87EN2_LOCUS7434 [CAO1462225.1]
  DRMASY87EN2_LOCUS5927 [CAO1458819.1]
  DRMASY87EN2_LOCUS19802 [CAO1487564.1]
  DRMASY87EN2_LOCUS13330 (fragment) [CAO1474342.1]
  DRMASY87EN2_LOCUS32353 [CAO1512989.1]
  DRMASY87EN1_LOCUS24983 [CAO1505475.1]
  DRMASY87EN2_LOCUS13343 [CAO1474368.1]
  DRMASY87EN2_LOCUS24526 [CAO1497018.1]
  DRMASY87EN2_LOCUS30551 [CAO1509235.1]
  DRMASY87EN1_LOCUS6060 [CAO1467681.1]
  DRMASY87EN2_LOCUS8911 [CAO1465184.1]
  DRMASY87EN1_LOCUS7511 [CAO1470934.1]
  DRMASY87EN2_LOCUS19799 (fragment) [CAO1487558.1]
  DRMASY87EN1_LOCUS19775 [CAO1495173.1]
  DRMASY87EN2_LOCUS8993 [CAO1465348.1]
  DRMASY87EN2_LOCUS30629 [CAO1509389.1]
  DRMASY87EN1_LOCUS1251 [CAO1459058.1]
  DRMASY87EN1_LOCUS23395 [CAO1502559.1]
  DRMASY87EN1_LOCUS15252 [CAO1486172.1]
  DRMASY87EN1_LOCUS20893 [CAO1497409.1]
  DRMASY87EN2_LOCUS15048 [CAO1478203.1]
  DRMASY87EN2_LOCUS20380 [CAO1488720.1]
  DRMASY87EN1_LOCUS6061 [CAO1467682.1]
  DRMASY87EN1_LOCUS13524 (fragment) [CAO1482425.1]
  DRMASY87EN1_LOCUS19311 [CAO1494230.1]
  DRMASY87EN1_LOCUS19985 [CAO1495593.1]
  DRMASY87EN2_LOCUS13127 [CAO1473936.1]
  DRMASY87EN1_LOCUS18413 [CAO1492433.1]
  DRMASY87EN1_LOCUS9775 (fragment) [CAO1475457.1]
  DRMASY87EN2_LOCUS33931 [CAO1516298.1]
  DRMASY87EN1_LOCUS13539 [CAO1482452.1]
  DRMASY87EN2_LOCUS20511 [CAO1488982.1]
  DRMASY87EN2_LOCUS7390 [CAO1462137.1]
  DRMASY87EN1_LOCUS23666 [CAO1502841.1]
  DRMASY87EN1_LOCUS31200 [CAO1517552.1]
  DRMASY87EN2_LOCUS1156 (fragment) [CAO1452973.1]
  DRMASY87EN1_LOCUS16158 [CAO1487945.1]
  DRMASY87EN1_LOCUS34326 [CAO1520866.1]
  DRMASY87EN2_LOCUS23419 [CAO1494804.1]
  DRMASY87EN1_LOCUS24794 [CAO1505098.1]
  DRMASY87EN1_LOCUS12005 [CAO1479960.1]
  DRMASY87EN1_LOCUS11928 [CAO1479806.1]
  DRMASY87EN1_LOCUS20566 (fragment) [CAO1496755.1]
  DRMASY87EN1_LOCUS7558 (fragment) [CAO1470981.1]
  DRMASY87EN1_LOCUS1599 [CAO1459406.1]
  DRMASY87EN1_LOCUS30424 [CAO1516000.1]
  DRMASY87EN1_LOCUS18412 [CAO1492431.1]
  DRMASY87EN1_LOCUS15254 [CAO1486174.1]
  DRMASY87EN2_LOCUS5180 [CAO1457325.1]
  DRMASY87EN1_LOCUS30951 [CAO1517055.1]
  DRMASY87EN2_LOCUS7983 [CAO1463856.1]
  DRMASY87EN1_LOCUS793 [CAO1458210.1]
  DRMASY87EN1_LOCUS23396 [CAO1502560.1]
  DRMASY87EN2_LOCUS29338 [CAO1506808.1]
  DRMASY87EN2_LOCUS16022 [CAO1479683.1]
  DRMASY87EN2_LOCUS27187 [CAO1502150.1]
  DRMASY87EN1_LOCUS16427 [CAO1488483.1]
  DRMASY87EN2_LOCUS30106 [CAO1508344.1]
  DRMASY87EN2_LOCUS19564 [CAO1487088.1]
  DRMASY87EN1_LOCUS21082 [CAO1497758.1]
  DRMASY87EN2_LOCUS15941 [CAO1479549.1]
  DRMASY87EN1_LOCUS15253 [CAO1486173.1]
  DRMASY87EN2_LOCUS19798 [CAO1487556.1]
  DRMASY87EN2_LOCUS8994 [CAO1465350.1]
  DRMASY87EN2_LOCUS33930 [CAO1516296.1]
  DRMASY87EN1_LOCUS22630 [CAO1501074.1]
  DRMASY87EN2_LOCUS23149 [CAO1494277.1]
  DRMASY87EN2_LOCUS20689 [CAO1489338.1]
  DRMASY87EN2_LOCUS11745 [CAO1471465.1]
  DRMASY87EN1_LOCUS33522 [CAO1520062.1]
  DRMASY87EN2_LOCUS16245 [CAO1480129.1]
  DRMASY87EN1_LOCUS31583 [CAO1518123.1]
  DRMASY87EN2_LOCUS23148 [CAO1494276.1]